Reactions with no subsystem in Clostridium tepidum IEH 97212
Subsystem of EMBL GEMs Clostridium tepidum IEH 97212, a genome-scale metabolic model of Clostridium tepidum IEH 97212. It holds 14 reactions and 13 genes.

1. Alcohol dehydrogenase (butanol) NADP depnedent (ALCD4y), EC 1.1.1, 1.1.1.-, 1.1.1.1
   NADP+ + Butanol -> Butanal + H+ + NADPH  (cytosol)
   Genes: WP_078022937.1

2. Arsenate reductase (thioredoxin) (ASR2), EC 1.20.4.4
   Arsenate + Reduced thioredoxin -> Arsenite + H2O + Oxidized thioredoxin  (cytosol)
   Genes: WP_014097261.1

3. Cysteine lyase (nadph) (CYSLY3)
   L-Cysteine + H+ + NADPH -> L-Alanine + Hydrogen sulfide + NADP+  (cytosol)
   Genes: WP_078024553.1

4. Biomass reaction (Growth)
   0.000215957 10-Formyltetrahydrofolate + 0.497466 L-Alanine + 0.000215957 S-Adenosyl-L-methionine + 0.286451 L-Arginine + 0.233442 L-Asparagine + 0.233442 L-Aspartate + 52.4155 ATP + 0.00504062 Calcium + 0.00504062 Chloride + 0.000557809 CoA + 9.68419e-05 Co2+ + 0.129292 CTP + 0.000686609 Cu2+ + 0.0886878 L-Cysteine + 0.0253397 DATP + 0.0261638 DCTP + 0.0261638 DGTP + 0.0253397 DTTP + 0.000215957 FAD + 0.00650293 Fe2+ + 0.00756142 Fe3+ + 0.254849 L-Glutamine + 0.254849 L-Glutamate + 0.59329 Glycine + 0.208303 GTP + 47.0666 H2O + 0.0917461 L-Histidine + 0.281354 L-Isoleucine + 0.189029 Potassium + 0.436303 L-Leucine + 0.332324 L-Lysine + 0.148832 L-Methionine + 0.00840103 Magnesium + 0.000215957 5,10-Methylenetetrahydrofolate + 0.000669178 Mn2+ + 9.68419e-05 Menaquinol 8 + 0.00177318 NAD+ + 0.000432883 NADP+ + 0.179414 L-Phenylalanine + 0.214074 L-Proline + 0.000215957 Pyridoxal 5'-phosphate + 0.000215957 Riboflavin + 0.208977 L-Serine + 0.004201 Sulfate + 0.000215957 5,6,7,8-Tetrahydrofolate + 0.000215957 Thiamine diphosphate + 0.245675 L-Threonine + 0.0550478 L-Tryptophan + 0.133541 L-Tyrosine + 0.0968419 Undecaprenyl-diphospho-N-acetylmuramoyl-(N-acetylglucosamine)-L-ala-D-glu-meso-2,6-diaminopimeloyl-D-ala-D-ala + 0.139553 UTP + 0.409798 L-Valine + 0.000330231 Zinc -> 52.2462 ADP + 52.2462 H+ + 52.242 Phosphate + 0.749462 Diphosphate  (cytosol)

5. Glutaredoxin reductase (GRXR), EC 1.8.4.2
   Glutaredoxin (oxidized) + 2 Reduced glutathione -> Glutaredoxin (reduced) + Oxidized glutathione  (cytosol)
   Genes: WP_078025032.1

6. 3 hydroxyacyl CoA dehydrogenase  acetoacetyl CoA (HACD1_2)
   Acetoacetyl-CoA + H+ + NADH <-> NAD+ + S 3 Hydroxybutyryl CoA  (cytosol)
   Genes: WP_078025119.1

7. 3 hydroxyacyl CoA dehydratase  3 hydroxybutanoyl CoA (ECOAH1_2)
   S 3 Hydroxybutyryl CoA <-> Crotonoyl-CoA + H2O  (cytosol)

8. 3-ketoacyl-CoA thiolase (KAT7), EC 2.3.1.9
   3-Oxohexadecanoyl-CoA + CoA -> Acetyl-CoA + Tetradecanoyl-CoA (n-C14:0CoA)  (cytosol)

9. Pyruvate synthase (POR_2)
   CoA + Pyruvate + Ferredoxin (oxidized form 4:2) <-> Acetyl-CoA + CO2 + H+ + Ferredoxin (reduced form 4:2)  (cytosol)
   Genes: WP_078022635.1

10. Ferredoxin : nadp reductase (FRNDPR2r_1)
   H+ + NADH + 2 NADP+ + Ferredoxin (reduced form 4:2) -> NAD+ + 2 NADPH + Ferredoxin (oxidized form 4:2)  (cytosol)
   Genes: WP_078022935.1

11. Carbon monoxide dehydrogenase / acetyl-CoA synthase 2 (CODH4_1)
   H2O + Carbon monoxide + Ferredoxin (oxidized form 4:2) -> CO2 + 2 H+ + Ferredoxin (reduced form 4:2)  (cytosol)
   Genes: WP_078023665.1 and WP_078023666.1 and WP_078054655.1

12. Oxygen Independent coproporphyrinogen-III oxidase (CPPPGOAN2_1)
   2 S-Adenosyl-L-methionine + Coproporphyrinogen III + 2 NADPH + 2 Ferredoxin (oxidized form 4:2) -> 2 CO2 + 2 5'-Deoxyadenosine + 2 H+ + 2 L-Methionine + 2 NADP+ + Protoporphyrinogen IX + 2 Ferredoxin (reduced form 4:2)  (cytosol)
   Genes: WP_078024908.1

13. NADH oxidase (NOX), EC 1.6.3.3
   H+ + NADH + O2 -> Hydrogen peroxide + NAD+  (cytosol)
   Genes: WP_078024847.1 and WP_078024848.1

14. Succinyldiaminopimelate transaminase (SDPTAi), EC 2.6.1.17
   L-Glutamate + N-Succinyl-2-L-amino-6-oxoheptanedioate -> 2-Oxoglutarate + N-Succinyl-LL-2,6-diaminoheptanedioate  (cytosol)

Genes: WP_078022937.1, WP_014097261.1, WP_078023665.1, WP_078023666.1, WP_078054655.1, WP_078024908.1, WP_078024553.1, WP_078022935.1, WP_078025032.1, WP_078025119.1, WP_078024847.1, WP_078024848.1, WP_078022635.1